MapMan bin: Cell cycle organisation > germline development > gamete fusion > gamete interaction factor (EC1)
Species: Daucus carota
Database: MapMan bin assignment (PLAZA 5.0)
Identifier: 13.7.2.4
Parent bin: Cell cycle organisation > germline development > gamete fusion

Genes assigned to this bin (5):
DCAR_001405, DCAR_001408, DCAR_027561, DCAR_001404, DCAR_001403
